Organism: Fusarium zealandicum. Proteins placed by automatic annotation (unreviewed entries).

Sub-pathway: (S)-allantoin from urate
Step 1 of 3: factor independent urate hydroxylase (EC 1.7.3.3). Genes: FZEAL_7495 (A0A8H4UGM9)
  urate + O2 + H2O = 5-hydroxyisourate + H2O2 [RHEA:21368]

Pathway: urate degradation (purine metabolism) in Fusarium zealandicum.
